Homologous recombination - Bradyrhizobium septentrionale
KEGG pathway bsep03440
Organism: Bradyrhizobium septentrionale (Prokaryotes > Bacteria > Alphaproteobacteria > Bradyrhizobium)
Derived from the reference map by orthology, which does not show that the pathway is active here.
Class: Genetic Information Processing > Replication and repair

Homologous recombination (HR) is essential for the accurate repair of DNA double-strand breaks (DSBs), potentially lethal lesions. HR takes place in the late S-G2 phase of the cell cycle and involves the generation of a single-stranded region of DNA, followed by strand invasion, formation of a Holliday junction, DNA synthesis using the intact strand as a template, branch migration and resolution. It is investigated that RecA/Rad51 family proteins play a central role. The breast cancer susceptibility protein Brca2 and the RecQ helicase BLM (Bloom syndrome mutated) are tumor suppressors that maintain genome integrity, at least in part, through HR.

## Genes
recJ (HAP48_0037145): single-stranded-DNA-specific exonuclease RecJ [K07462; EC 3.1.-.-]
HAP48_0038925: single-stranded DNA-binding protein [K03111]
HAP48_0043120: single-stranded DNA-binding protein [K03111]
recF (HAP48_0016535): DNA replication/repair protein RecF [K03629]
recO (HAP48_0041550): DNA repair protein RecO [K03584]
recR (HAP48_0012780): recombination mediator RecR [K06187]
recA (HAP48_0046460): recombinase RecA [K03553]
polA (HAP48_0012160): DNA polymerase I [K02335; EC 2.7.7.7]
ruvA (HAP48_0020755): Holliday junction branch migration protein RuvA [K03550]
ruvB (HAP48_0020760): Holliday junction branch migration DNA helicase RuvB [K03551; EC 5.6.2.4]
ruvC (HAP48_0020750): crossover junction endodeoxyribonuclease RuvC [K01159; EC 3.1.21.10]
recG (HAP48_0038275): ATP-dependent DNA helicase RecG [K03655; EC 5.6.2.4]
HAP48_0049635: ATP-dependent RecD-like DNA helicase [K03581; EC 3.1.11.5]
dnaE (HAP48_0040465): DNA polymerase III subunit alpha [K02337; EC 2.7.7.7]
dnaN (HAP48_0016545): DNA polymerase III subunit beta [K02338; EC 2.7.7.7]
HAP48_0012790: DNA polymerase III subunit gamma/tau [K02343; EC 2.7.7.7]
holA (HAP48_0015295): DNA polymerase III subunit delta [K02340; EC 2.7.7.7]
HAP48_0037815: DNA polymerase III subunit delta' [K02341; EC 2.7.7.7]
dnaQ (HAP48_0015355): DNA polymerase III subunit epsilon [K02342; EC 2.7.7.7]
HAP48_0036075: DNA polymerase III subunit chi [K02339; EC 2.7.7.7]
HAP48_0014130: primosomal protein N' [K04066; EC 5.6.2.4]
